Organism: Marinospirillum celere. Proteins placed by automatic annotation (unreviewed entries).

Sub-pathway: AMP from ADP
Step 1 of 1: adenylate kinase (EC 2.7.4.3). Genes: adk (SAMN05660443_1680, A0A1I1H439)
  AMP + ATP = 2 ADP [RHEA:12973]

Pathway: AMP biosynthesis via salvage pathway (purine metabolism) in Marinospirillum celere.
